Oxidative phosphorylation in Micromonospora auratinigra

Class: Energy metabolism. Proteins placed by automatic annotation (unreviewed entries).

Member: cytochrome-c oxidase (EC 7.1.1.9). Genes: GA0070611_0973 (A0A1A8Z6Z1), GA0070611_5724 (A0A1A9A838)
  4 Fe(II)-[cytochrome c] + O2 + 8 H(+)(in) = 4 Fe(III)-[cytochrome c] + 2 H2O + 4 H(+)(out) [RHEA:11436]
